Hopanoid biosynthesis in Trinickia violacea

Class: Secondary metabolite biosynthesis. Proteins placed by automatic annotation (unreviewed entries).

Other members. Genes: shc (FAZ95_23935, A0A4P8IYC7)
